EMBL GEMs Aquimarina amphilecti DSM 25232: Riboflavin metabolism
Organism: Aquimarina amphilecti DSM 25232
3 reactions and 3 genes.
The model file names no subsystems; reactions are grouped by the subsystem or pathway that their identifiers have in BiGG, VMH, KEGG or MetaCyc, so a group may be only a fragment of its pathway.

reaction | equation | compartment | EC | gene rule | PMID
ACP1_FMN: ACP1 FMN | FMN + H2O -> Phosphate + Riboflavin | cytosol | 3.1.3.2 | WP_091408070.1 | -
GTPCII: GTP cyclohydrolase II | GTP + 3 H2O -> Formate + 2 H+ + Diphosphate + 2 5 Diamino 6 hydroxy 4 5 phosphoribosylamino pyrimidine | cytosol | - | WP_091404002.1 | -
DHPPDA: Diaminohydroxyphosphoribosylaminopyrimidine deaminase | H+ + H2O + 2 5 Diamino 6 hydroxy 4 5 phosphoribosylamino pyrimidine -> 5-Amino-6-(5'-phosphoribosylamino)uracil + Ammonium | cytosol | - | WP_091412168.1 | -

Genes: WP_091408070.1, WP_091412168.1, WP_091404002.1